Peptidoglycan recycling in Pseudomonas spelaei

Class: Cell wall biogenesis. Proteins placed by automatic annotation (unreviewed entries).

Member: anhydro-N-acetylmuramic acid kinase (EC 2.7.1.170). Genes: anmK (GNF76_17685, A0A6I3WI27)
  1,6-anhydro-N-acetyl-beta-muramate + ATP + H2O = N-acetyl-D-muramate 6-phosphate + ADP + H(+) [RHEA:24952]
Member: UDP-N-acetylmuramate L-alanyl-gamma-D-glutamyl-meso-2,6-diaminoheptanedioate ligase (EC 6.3.2.45). Genes: mpl (GNF76_21630, A0A6I3WB99)
  UDP-N-acetyl-alpha-D-muramate + L-alanyl-gamma-D-glutamyl-meso-2,6-diaminopimelate + ATP = UDP-N-acetyl-alpha-D-muramoyl-L-alanyl-gamma-D-glutamyl-meso-2,6-diaminopimelate + ADP + phosphate + H(+) [RHEA:29563]
Other members. Genes: nagZ (GNF76_09975, A0A6I3W9P9)
